MapMan bin: Cellular respiration > oxidative phosphorylation > cytochrome c oxidase complex > accessory assembly components
Species: Oryza sativa ssp. japonica
Database: MapMan bin assignment (PLAZA 5.0)
Identifier: 2.4.5.2
Parent bin: Cellular respiration > oxidative phosphorylation > cytochrome c oxidase complex
Child terms with annotated genes: Cellular respiration > oxidative phosphorylation > cytochrome c oxidase complex > accessory assembly components > component COX11 (1); Cellular respiration > oxidative phosphorylation > cytochrome c oxidase complex > accessory assembly components > component COX14 (1); Cellular respiration > oxidative phosphorylation > cytochrome c oxidase complex > accessory assembly components > component COX15 (1); Cellular respiration > oxidative phosphorylation > cytochrome c oxidase complex > accessory assembly components > component COX16 (1); Cellular respiration > oxidative phosphorylation > cytochrome c oxidase complex > accessory assembly components > component COX17 (2); Cellular respiration > oxidative phosphorylation > cytochrome c oxidase complex > accessory assembly components > membrane insertase component COX18/Oxa1 (2); Cellular respiration > oxidative phosphorylation > cytochrome c oxidase complex > accessory assembly components > component SURF1 (1); Cellular respiration > oxidative phosphorylation > cytochrome c oxidase complex > accessory assembly components > metallochaperone component HCC/SCO1 (1)

Cellular respiration > oxidative phosphorylation > cytochrome c oxidase complex > accessory assembly components > component COX11 (1):
- LOC4333922 (cytochrome c oxidase assembly protein COX11, mitochondrial)

Cellular respiration > oxidative phosphorylation > cytochrome c oxidase complex > accessory assembly components > component COX14 (1):
LOC112938275

Cellular respiration > oxidative phosphorylation > cytochrome c oxidase complex > accessory assembly components > component COX15 (1):
- LOC4345926 (heme A synthase COX15)

Cellular respiration > oxidative phosphorylation > cytochrome c oxidase complex > accessory assembly components > component COX16 (1):
LOC4332489

Cellular respiration > oxidative phosphorylation > cytochrome c oxidase complex > accessory assembly components > component COX17 (2):
LOC4330997, LOC4347084

Cellular respiration > oxidative phosphorylation > cytochrome c oxidase complex > accessory assembly components > membrane insertase component COX18/Oxa1 (2):
LOC4331399, LOC4349143

Cellular respiration > oxidative phosphorylation > cytochrome c oxidase complex > accessory assembly components > component SURF1 (1):
LOC4331968

Cellular respiration > oxidative phosphorylation > cytochrome c oxidase complex > accessory assembly components > metallochaperone component HCC/SCO1 (1):
LOC4346889
